Disease: Quebec platelet disorder
Species: Mus musculus
Database: Rat Genome Database disease ontology annotations
Description: A blood platelet disease characterized by autosomal dominant inheritance of delayed onset bleeding after challenge, moderate to severe bleeding tendencies, frequent ecchymoses, mucocutaneous bleeding, muscle and joint bleeds and platelet alpha-granule degradation that has material basis in heterozygous tandem duplication of the PLAU gene on chromosome 10q22.
Identifier: DOID:0111050
Synonyms: BDPLT5; Bleeding Disorder, Platelet-Type, 5; Factor V Quebec; QPD
Parent terms: is a factor V deficiency; is a blood platelet disease
Evidence codes: ISO sequence orthology

Genes annotated directly (1):
- Plau (plasminogen activator, urokinase): ISO from CTD | susceptibility, ISO from OMIM
